Organism: Polynucleobacter wuianus. Proteins placed by automatic annotation (unreviewed entries).

Sub-pathway: 2-oxobutanoate from L-threonine
Step 1 of 1: threonine ammonia-lyase (EC 4.3.1.19). Genes: ilvA (A8O14_10610, A0A191UHU9)
  L-threonine = 2-oxobutanoate + NH4(+) [RHEA:22108]

Sub-pathway: L-isoleucine from 2-oxobutanoate
Step 1 of 4: acetolactate synthase (EC 2.2.1.6). Genes: A8O14_04670 (A0A191UEG7), A8O14_04675 (A0A191UEK4)
  2 pyruvate + H(+) = (2S)-2-acetolactate + CO2 [RHEA:25249]
Step 2 of 4: ketol-acid reductoisomerase (NADP(+)) (EC 1.1.1.86); ketol-acid reductoisomerase [NAD(P)(+)] (EC 1.1.1.383). Genes: ilvC (A8O14_04680, A0A191UEW8)
  (2R)-2,3-dihydroxy-3-methylbutanoate + NADP(+) = (2S)-2-acetolactate + NADPH + H(+) [RHEA:22068]
  (2R,3R)-2,3-dihydroxy-3-methylpentanoate + NADP(+) = (S)-2-ethyl-2-hydroxy-3-oxobutanoate + NADPH + H(+) [RHEA:13493]
Step 3 of 4: dihydroxy-acid dehydratase (EC 4.2.1.9). Genes: ilvD (A8O14_07040, A0A191UG05)
  (2R,3R)-2,3-dihydroxy-3-methylpentanoate = (S)-3-methyl-2-oxopentanoate + H2O [RHEA:27694]
  (2R)-2,3-dihydroxy-3-methylbutanoate = 3-methyl-2-oxobutanoate + H2O [RHEA:24809]
Step 4 of 4: branched-chain-amino-acid transaminase (EC 2.6.1.42). Genes: ilvE (A8O14_10050, A0A191UH96)
  L-valine + 2-oxoglutarate = 3-methyl-2-oxobutanoate + L-glutamate [RHEA:24813]
  L-leucine + 2-oxoglutarate = 4-methyl-2-oxopentanoate + L-glutamate [RHEA:18321]
  L-isoleucine + 2-oxoglutarate = (S)-3-methyl-2-oxopentanoate + L-glutamate [RHEA:24801]

Pathway: L-isoleucine biosynthesis (amino-acid biosynthesis) in Polynucleobacter wuianus.
